Organism: Acidithiobacillus ferrooxidans ATCC 23270. Proteins placed by automatic annotation (unreviewed entries).

Sub-pathway: prephenate from chorismate
Step 1 of 1: chorismate mutase (EC 5.4.99.5); prephenate dehydratase (EC 4.2.1.51). Genes: pheA (AFE_0897, B7J6V3)
  chorismate = prephenate [RHEA:13897]
  prephenate + H(+) = 3-phenylpyruvate + CO2 + H2O [RHEA:21648]

Pathway: prephenate biosynthesis (metabolic intermediate biosynthesis) in Acidithiobacillus ferrooxidans ATCC 23270.
